EMBL GEMs Zunongwangia atlantica 22II14 10F7: genome-scale metabolic model of Zunongwangia atlantica 22II14 10F7
Built automatically with CarveMe from the RefSeq genome (Machado et al. 2018, PMID 30192979).

The model has 1609 reactions, 1155 metabolites and 715 genes. Metabolites by compartment: cytosol 821, periplasm 175, extracellular space 159.
The model file names no subsystems; reactions are grouped by the subsystem or pathway that their identifiers have in BiGG, VMH, KEGG or MetaCyc, so a group may be only a fragment of its pathway.

Subsystems (reactions, genes):
- Exchange and demand reactions: 159, 0
- Cofactor and Prosthetic Group Biosynthesis: 124, 106
- Cell Envelope Biosynthesis: 109, 42
- Glycerophospholipid metabolism: 105, 11
- Nucleotide Salvage Pathway: 94, 51
- Transport, Inner Membrane: 93, 34
- Alternate Carbon Metabolism: 83, 73
- Lipopolysaccharide Biosynthesis / Recycling: 67, 25
- Transport, Outer Membrane Porin: 62, 3
- Transport: 52, 26
- Membrane Lipid Metabolism: 41, 25
- Transport, extracellular: 37, 29
- Inorganic Ion Transport and Metabolism: 34, 18
- Murein Recycling: 28, 17
- Purine and Pyrimidine Biosynthesis: 24, 22
- Transport, Outer Membrane: 22, 7
- Glycolysis / Gluconeogenesis: 22, 33
- Arginine and proline metabolism: 21, 23
- Methionine Metabolism: 20, 15
- Reactions with no subsystem: 20, 17
- Tyrosine, Tryptophan, and Phenylalanine Metabolism: 20, 21
- Valine, leucine, and isoleucine metabolism: 19, 17
- Lysine metabolism: 16, 9
- Histidine metabolism: 15, 16
- Citric Acid Cycle: 13, 14
- Folate Metabolism: 13, 8
- Oxidative Phosphorylation: 13, 15
- Cysteine Metabolism: 12, 23
- Threonine and Lysine Metabolism: 12, 14
- Amino acids and related molecules: 12, 8
- Pentose phosphate pathway: 12, 14
- Murein Biosynthesis: 10, 6
- 4 hydroxyphenylacetate catabolism: 8, 4
- Pyruvate metabolism: 8, 7
- Alanine and Aspartate Metabolism: 8, 12
- Lipids: 7, 6
- Nitrogen metabolism: 7, 5
- Glycine and Serine Metabolism: 7, 13
- Tyrosine metabolism: 6, 4
- Vitamins and Cofactor Biosynthesis: 6, 4
- Mannan Metabolism: 6, 2
- Xylan Metabolism: 6, 4
- NAD Metabolism: 6, 6
- Galactose metabolism: 5, 3
- Carbohydrates and related molecules: 5, 4
- Valine, leucine and isoleucine degradation: 5, 3
- Central Metabolism: 5, 8
- Glutamate metabolism: 5, 7
- Anaplerotic Reactions: 5, 9
- Nucleotides and nucleic acids: 4, 3
- Nucleotide Metabolism: 4, 4
- Amino Acid Metabolism: 4, 3
- Methylglyoxal Metabolism: 4, 4
- Pyrimidine metabolism: 4, 3
- Aromatic Compounds Degradation, B Ketoadipate pathway: 4, 1
- Riboflavin metabolism: 3, 3
- Butanoate metabolism: 3, 3
- TCA cycle: 3, 5
- Glycerolipid metabolism: 3, 3
- Sulfur metabolism: 3, 3
- Starch and sucrose metabolism: 3, 4
- Fatty Acid Metabolism: 3, 0
- Glycine, serine, alanine, and threonine metabolism: 3, 2
- Fatty acid synthesis: 3, 2
- Fatty Acid Degradation: 2, 2
- Nucleotides: 2, 3
- Redox Metabolism: 2, 2
- Membrane bioenergetics: 2, 1
- Purine metabolism: 2, 2
- Other Amino Acid Metabolism: 2, 2
- Folate biosynthesis: 2, 2
- Glucan Metabolism: 2, 3
- Glyoxylate and dicarboxylate metabolism: 2, 2
- Glyoxylate Metabolism: 2, 2
- Glutathione metabolism: 2, 2
- Laminarine Metabolism: 2, 3
- Biomass and maintenance functions: 2, 3
- Gluconeogenesis: 2, 2
- Respiration: 2, 1
- Ubiquinone and other terpenoid-quinone biosynthesis: 1, 1
- Urea cycle and metabolism of amino groups: 1, 1
- Pentose and glucuronate interconversions: 1, 1
- Aminosugars metabolism: 1, 0
- Carbohydrate Metabolism: 1, 0
- Coenzymes and prosthetic groups: 1, 1
- IMP Biosynthesis: 1, 2
- Stickland Reaction: 1, 1
- Starch metabolism: 1, 1
- Phenylalanine, tyrosine and tryptophan biosynthesis: 1, 2
- Cellulose Metabolism: 1, 0
- Transport, ABC system: 1, 0
- Alternate Carbon and Nitrogen source, Amines and Polyamines Metabolism: 1, 1
- UTP/CTP de novo Synthesis: 1, 0
- Tetrahydrobiopterin: 1, 1
- Pyrimidine catabolism: 1, 1
- Fatty acid activation: 1, 1
- Glycine, serine and threonine metabolism: 1, 0
- One carbon pool by folate: 1, 2
- Membrane Metabolism: 1, 0
- Putative Transporters: 1, 0
- Glycogen Metabolism: 1, 1
- Fatty acid elongation: 1, 2
- Channel-type facilitator: 1, 6
- Respiratory chain: 1, 1
- 1 2 Propanediol Catabolism: 1, 0
- Nicotinate and nicotinamide metabolism: 1, 1
- Other: 1, 0
- Nitrite metabolism: 1, 1
- Homogentisate Pathway: 1, 1
- Propanoate metabolism: 1, 2
- Vitamin B6 metabolism: 1, 2
- Pyridoxine Metabolism: 1, 1
- Fructose and mannose metabolism: 1, 0
- Alanine, aspartate and glutamate metabolism: 1, 0
- SUCC transport: 1, 1
- Lipopolysaccharide biosynthesis: 1, 0
- Cofactor and Prosthetic Group Metabolism: 1, 3
- Thiamine metabolism: 1, 1

Biomass reaction Biomass reaction: 0.000215957 10-Formyltetrahydrofolate + 0.497466 L-Alanine + 0.000215957 S-Adenosyl-L-methionine + 0.286451 L-Arginine + 0.233442 L-Asparagine + 0.233442 L-Aspartate + 52.4155 ATP + 0.00504062 Calcium + 0.00504062 Chloride + 0.000557809 Coenzyme A + 9.68419e-05 Co2+ + 0.129292 CTP + 0.000686609 Cu2+ + 0.0886878 L-Cysteine + 0.0253397 DATP + 0.0261638 DCTP + 0.0261638 DGTP + 0.0253397 DTTP + 0.000215957 Flavin adenine dinucleotide oxidized + 0.00650293 Fe2+ + 0.00756142 Fe3+ + 0.254849 L-Glutamine + 0.254849 L-Glutamate + 0.59329 Glycine + 0.208303 GTP + 47.0666 H2O + 0.0917461 L-Histidine + 0.281354 L-Isoleucine + 0.189029 Potassium + 0.436303 L-Leucine + 0.332324 L-Lysine + 0.148832 L-Methionine + 0.00840103 Magnesium + 0.000215957 5,10-Methylenetetrahydrofolate + 0.000669178 Mn2+ + 9.68419e-05 Menaquinol 8 + 0.00177318 Nicotinamide adenine dinucleotide + 0.000432883 Nicotinamide adenine dinucleotide phosphate + 0.179414 L-Phenylalanine + 0.214074 L-Proline + 0.000215957 Pyridoxal 5'-phosphate + 0.000215957 Riboflavin + 0.208977 L-Serine + 0.004201 Sulfate + 0.000215957 5,6,7,8-Tetrahydrofolate + 0.000215957 Thiamine diphosphate + 0.245675 L-Threonine + 0.0550478 L-Tryptophan + 0.133541 L-Tyrosine + 0.0968419 Undecaprenyl-diphospho-N-acetylmuramoyl-(N-acetylglucosamine)-L-ala-D-glu-meso-2,6-diaminopimeloyl-D-ala-D-ala + 0.139553 UTP + 0.409798 L-Valine + 0.000330231 Zinc => 52.2462 ADP + 52.2462 H+ + 52.242 Phosphate + 0.749462 Diphosphate